RNA processing > pre-mRNA splicing > U1/U2/U4/U5-associated Sm accessory ribonucleoprotein complex > component Sm-D3
Tarenaya hassleriana, MapMan bin assignment (PLAZA 5.0)

Identifier: 16.2.2.4
Parent bin: RNA processing > pre-mRNA splicing > U1/U2/U4/U5-associated Sm accessory ribonucleoprotein complex

Genes assigned to this bin (2):
- THA.LOC104811465
- THA.LOC104809773
